EMBL GEMs Arthrobacter luteolus NBRC 107841: Lipids
Organism: Arthrobacter luteolus NBRC 107841
5 reactions and 4 genes.
The model file names no subsystems; reactions are grouped by the subsystem or pathway that their identifiers have in BiGG, VMH, KEGG or MetaCyc, so a group may be only a fragment of its pathway.

1. Acetyl CoA C acyltransferase  decanoyl CoA, EC 2.3.1.16
   Acetyl-CoA + Decanoyl CoA ⇌ 3-Oxododecanoyl-CoA + CoA  (cytosol)

2. Acetyl CoA C acyltransferase  dodecanoyl CoA
   Acetyl-CoA + Dodecanoyl CoA n C120CoA ⇌ 3-Oxotetradecanoyl-CoA + CoA  (cytosol)

3. Acyl CoA dehydrogenase  decanoyl CoA, EC 1.1.1, 1.3.99.3
   NAD+ + Decanoyl CoA ⇌ Trans-Dec-2-enoyl-CoA + H+ + NADH  (cytosol)
   Genes: WP_066302609.1 or WP_066302971.1

4. Acyl CoA dehydrogenase  dodecanoyl CoA
   NAD+ + Dodecanoyl CoA n C120CoA ⇌ H+ + NADH + Trans Dodec 2 enoyl CoA  (cytosol)
   Genes: WP_066302609.1 or WP_066302971.1

5. B-ketoacyl synthetase (n-C14:0), EC 2.3.1.41
   Acetyl-CoA + 17 H+ + 6 Malonyl-CoA + 12 NADPH → 6 CO2 + 7 CoA + 5 H2O + 12 NADP+ + Tetradecanoate (n-C14:0)  (cytosol)
   Genes: WP_066303019.1 and WP_083521857.1